Choline biosynthesis I

Organism: Oryza nivara
Source: Plant Reactome R-ONI-1119556; GO: choline biosynthetic process (GO:0042425)

Inferred computationally, by protein orthology, from the curated rice pathway; names of forms and residue numbers follow that pathway's proteins.

Parent pathway: Fatty acid and lipid metabolism

Steps in order:

(1) L-serine->ethanolamine+CO2
Inputs: L-Ser
Outputs: ETA + CO2
Location: cytosol
Catalysed by: Serine decarboxylase, carboxy-lyase activity (EC 4.1.1)
Where:
  L-Ser = L-serine zwitterion
  ETA = ethanolaminium(1+)
  Serine decarboxylase = any of ONIVA10G00630, ONIVA07G07140
Followed by: step 2

(2) ethanolamine+ATP->phosphoryl-ethanolamine+ADP
Inputs: ETA + ATP
Outputs: PETA + ADP
Location: cytosol
Catalysed by: Ethanolamine kinase, ethanolamine kinase activity (EC 2.7.1.82)
Where:
  PETA = O-phosphoethanolamine
  Ethanolamine kinase = any of ONIVA05G24680, ONIVA01G33030, ONIVA09G11930
Followed by: step 3

(3) phosphoryl-ethanolamine+SAM->N-methylethanolamine phosphate+SAH
Inputs: PETA + AdoMet
Outputs: N-methylethanolamine phosphate + AdoHcy
Location: cytosol
Where:
  AdoMet = S-adenosyl-L-methionine zwitterion
  AdoHcy = S-adenosyl-L-homocysteine zwitterion
Followed by: step 4

(4) N-methylethanolamine phosphate+SAM->N-dimethylethanolamine phosphate+SAH
Inputs: N-methylethanolamine phosphate + AdoMet
Outputs: N,N-dimethylethanolamine phosphate + AdoHcy
Location: cytosol
Catalysed by: Phosphoethanolamine N-methyltransferase, phosphoethanolamine N-methyltransferase activity (EC 2.1.1.103)
Where:
  Phosphoethanolamine N-methyltransferase = any of ONIVA05G25910, ONIVA01G31440
Followed by: step 5

(5) N-dimethylethanolamine phosphate+SAM->phosphoryl-choline+SAH
Inputs: N,N-dimethylethanolamine phosphate + AdoMet
Outputs: ChoP + AdoHcy
Location: cytosol
Where:
  ChoP = phosphocholine

Participating genes (7): ONIVA01G31440, ONIVA01G33030, ONIVA05G24680, ONIVA05G25910, ONIVA07G07140, ONIVA09G11930, ONIVA10G00630